Gluconeogenesis in Piscirickettsia salmonis LF-89 ATCC VR-1361

Genome GCF_000300295.4 (Gammaproteobacteria); 2 of 6 orthologous groups present.

- PpsA, Phosphoenolpyruvate synthase/pyruvate phosphate dikinase (COG0574; EC 2.7.9.1;EC 2.7.9.2): PSLF89_RS19370 (WP_036772717.1, 789 aa)
- SuhB, Archaeal fructose-1,6-bisphosphatase (COG0483; EC 3.1.3.11): PSLF89_RS22890 (WP_017376079.1, 264 aa)
Not found in this genome: PckA (COG1866), PckG (COG1274), Fbp (COG0158), FbpC (COG3855)
